One subsystem of KBase model GCF_000014905.1, a genome-scale metabolic model of Candidatus Solibacter usitatus Ellin6076: 3 reactions and 9 genes.
The model file names no subsystems; reactions are grouped by the subsystem or pathway that their identifiers have in BiGG, VMH, KEGG or MetaCyc, so a group may be only a fragment of its pathway.

reaction | equation | compartment | EC | gene rule | PMID
ATP:glycerol 3-phosphotransferase | ATP + Glycerol <-> ADP + H+ + Glycerol-3-phosphate | cytosol | 2.7.1.30 | ACID_RS28295 | -
Glycerol:NAD+ oxidoreductase | NAD + Glycerol <-> NADH + H+ + D-Glyceraldehyde | cytosol | 1.1.1.-, 1.1.1.1, 1.1.1.21 | ACID_RS13185 and ACID_RS29725 and ACID_RS12470 and ACID_RS40555 and ACID_RS19920 | -
D-Glyceraldehyde:NAD+ oxidoreductase | H2O + NAD + D-Glyceraldehyde -> NADH + 2 H+ + Glycerate | cytosol | 1.2.1.3 | ACID_RS04890 and ACID_RS34345 and ACID_RS09120 | -

Genes: ACID_RS28295, ACID_RS13185, ACID_RS29725, ACID_RS12470, ACID_RS40555, ACID_RS19920, ACID_RS04890, ACID_RS34345, ACID_RS09120

Subsystem: Glycerolipid metabolism